Fatty acid biosynthesis - Rickettsia montanensis
KEGG pathway rmo00061
Organism: Rickettsia montanensis (Prokaryotes > Bacteria > Alphaproteobacteria > Rickettsia)
Genes are placed on KEGG's reference pathway by orthology. The organism may not use every step.
Class: Metabolism > Lipid metabolism

## Fatty acid biosynthesis, elongation (module M00083, complete in this genome)
1) Acetyl-[acyl-carrier protein] + Malonyl-[acyl-carrier protein] => Acetoacetyl-[acp]. Acetyl-[acyl-carrier protein] + Malonyl-[acyl-carrier protein] <=> Acetoacetyl-[acp] + CO2 + Acyl-carrier protein (R04355, EC 2.3.1.179). Catalysed by 3-oxoacyl-[acyl-carrier-protein] synthase II: MCI_03170.
2) Acetoacetyl-[acp] <=> (3R)-3-Hydroxybutanoyl-[acyl-carrier protein]. (3R)-3-Hydroxybutanoyl-[acyl-carrier protein] + NADP+ <=> Acetoacetyl-[acp] + NADPH + H+ (R04533, EC 1.1.1.100). Catalysed by 3-oxoacyl-[acyl-carrier protein] reductase: fabG (MCI_03160).
3) (3R)-3-Hydroxybutanoyl-[acyl-carrier protein] <=> But-2-enoyl-[acyl-carrier protein]. (3R)-3-Hydroxybutanoyl-[acyl-carrier protein] <=> But-2-enoyl-[acyl-carrier protein] + H2O (R04428, EC 4.2.1.59). Catalysed by 3-hydroxyacyl-[acyl-carrier-protein] dehydratase: fabZ (MCI_04190).
4) But-2-enoyl-[acyl-carrier protein] <=> Butyryl-[acp]. Butyryl-[acp] + NAD+ <=> But-2-enoyl-[acyl-carrier protein] + NADH + H+ (R04429, EC 1.3.1.9). Catalysed by enoyl-[acyl-carrier protein] reductase I: MCI_06690. Alternatively: Butyryl-[acp] + NADP+ <=> But-2-enoyl-[acyl-carrier protein] + NADPH + H+ (R04430, EC 1.3.1.10). Catalysed by enoyl-[acyl-carrier protein] reductase I: MCI_06690.
5) Butyryl-[acp] + Malonyl-[acyl-carrier protein] => 3-Oxohexanoyl-[acp]. Butyryl-[acp] + Malonyl-[acyl-carrier protein] <=> 3-Oxohexanoyl-[acp] + CO2 + Acyl-carrier protein (R04952, EC 2.3.1.179). Catalysed by 3-oxoacyl-[acyl-carrier-protein] synthase II: MCI_03170.
6) 3-Oxohexanoyl-[acp] <=> (3R)-3-Hydroxyhexanoyl-[acyl-carrier protein]. (3R)-3-Hydroxyhexanoyl-[acyl-carrier protein] + NADP+ <=> 3-Oxohexanoyl-[acp] + NADPH + H+ (R04953, EC 1.1.1.100). Catalysed by 3-oxoacyl-[acyl-carrier protein] reductase: fabG.
7) (3R)-3-Hydroxyhexanoyl-[acyl-carrier protein] <=> trans-Hex-2-enoyl-[acp]. (3R)-3-Hydroxyhexanoyl-[acyl-carrier protein] <=> trans-Hex-2-enoyl-[acp] + H2O (R04954, EC 4.2.1.59). Catalysed by 3-hydroxyacyl-[acyl-carrier-protein] dehydratase: fabZ.
8) trans-Hex-2-enoyl-[acp] <=> Hexanoyl-[acp]. Hexanoyl-[acp] + NAD+ <=> trans-Hex-2-enoyl-[acp] + NADH + H+ (R04955, EC 1.3.1.9). Catalysed by enoyl-[acyl-carrier protein] reductase I: MCI_06690. Alternatively: Hexanoyl-[acp] + NADP+ <=> trans-Hex-2-enoyl-[acp] + NADPH + H+ (R04956, EC 1.3.1.10). Catalysed by enoyl-[acyl-carrier protein] reductase I: MCI_06690.
9) Hexanoyl-[acp] + Malonyl-[acyl-carrier protein] => 3-Oxooctanoyl-[acp]. Hexanoyl-[acp] + Malonyl-[acyl-carrier protein] <=> 3-Oxooctanoyl-[acp] + CO2 + Acyl-carrier protein (R04957, EC 2.3.1.179). Catalysed by 3-oxoacyl-[acyl-carrier-protein] synthase II: MCI_03170.
10) 3-Oxooctanoyl-[acp] <=> (3R)-3-Hydroxyoctanoyl-[acyl-carrier protein]. (3R)-3-Hydroxyoctanoyl-[acyl-carrier protein] + NADP+ <=> 3-Oxooctanoyl-[acp] + NADPH + H+ (R04536, EC 1.1.1.100). Catalysed by 3-oxoacyl-[acyl-carrier protein] reductase: fabG.
11) (3R)-3-Hydroxyoctanoyl-[acyl-carrier protein] <=> trans-Oct-2-enoyl-[acp]. (3R)-3-Hydroxyoctanoyl-[acyl-carrier protein] <=> trans-Oct-2-enoyl-[acp] + H2O (R04537, EC 4.2.1.59). Catalysed by 3-hydroxyacyl-[acyl-carrier-protein] dehydratase: fabZ.
12) trans-Oct-2-enoyl-[acp] <=> Octanoyl-[acp]. Octanoyl-[acp] + NAD+ <=> trans-Oct-2-enoyl-[acp] + NADH + H+ (R04958, EC 1.3.1.9). Catalysed by enoyl-[acyl-carrier protein] reductase I: MCI_06690. Alternatively: Octanoyl-[acp] + NADP+ <=> trans-Oct-2-enoyl-[acp] + NADPH + H+ (R04959, EC 1.3.1.10). Catalysed by enoyl-[acyl-carrier protein] reductase I: MCI_06690.
13) Octanoyl-[acp] + Malonyl-[acyl-carrier protein] => 3-Oxodecanoyl-[acp]. Octanoyl-[acp] + Malonyl-[acyl-carrier protein] <=> 3-Oxodecanoyl-[acp] + CO2 + Acyl-carrier protein (R04960, EC 2.3.1.179). Catalysed by 3-oxoacyl-[acyl-carrier-protein] synthase II: MCI_03170.
14) 3-Oxodecanoyl-[acp] <=> (3R)-3-Hydroxydecanoyl-[acyl-carrier protein]. (3R)-3-Hydroxydecanoyl-[acyl-carrier protein] + NADP+ <=> 3-Oxodecanoyl-[acp] + NADPH (R04534, EC 1.1.1.100). Catalysed by 3-oxoacyl-[acyl-carrier protein] reductase: fabG.
15) (3R)-3-Hydroxydecanoyl-[acyl-carrier protein] <=> trans-Dec-2-enoyl-[acp]. (3R)-3-Hydroxydecanoyl-[acyl-carrier protein] <=> trans-Dec-2-enoyl-[acp] + H2O (R04535, EC 4.2.1.59). Catalysed by 3-hydroxyacyl-[acyl-carrier-protein] dehydratase: fabZ.
16) trans-Dec-2-enoyl-[acp] <=> Decanoyl-[acp]. Decanoyl-[acp] + NAD+ <=> trans-Dec-2-enoyl-[acp] + NADH + H+ (R04961, EC 1.3.1.9). Catalysed by enoyl-[acyl-carrier protein] reductase I: MCI_06690. Alternatively: Decanoyl-[acp] + NADP+ <=> trans-Dec-2-enoyl-[acp] + NADPH + H+ (R04962, EC 1.3.1.10). Catalysed by enoyl-[acyl-carrier protein] reductase I: MCI_06690.
17) Decanoyl-[acp] + Malonyl-[acyl-carrier protein] => 3-Oxododecanoyl-[acp]. Decanoyl-[acp] + Malonyl-[acyl-carrier protein] <=> 3-Oxododecanoyl-[acp] + CO2 + Acyl-carrier protein (R04963, EC 2.3.1.179). Catalysed by 3-oxoacyl-[acyl-carrier-protein] synthase II: MCI_03170.
18) 3-Oxododecanoyl-[acp] <=> (3R)-3-Hydroxydodecanoyl-[acyl-carrier protein]. (3R)-3-Hydroxydodecanoyl-[acyl-carrier protein] + NADP+ <=> 3-Oxododecanoyl-[acp] + NADPH + H+ (R04964, EC 1.1.1.100). Catalysed by 3-oxoacyl-[acyl-carrier protein] reductase: fabG.
19) (3R)-3-Hydroxydodecanoyl-[acyl-carrier protein] <=> trans-Dodec-2-enoyl-[acp]. (3R)-3-Hydroxydodecanoyl-[acyl-carrier protein] <=> trans-Dodec-2-enoyl-[acp] + H2O (R04965, EC 4.2.1.59). Catalysed by 3-hydroxyacyl-[acyl-carrier-protein] dehydratase: fabZ.
20) trans-Dodec-2-enoyl-[acp] <=> Dodecanoyl-[acyl-carrier protein]. Dodecanoyl-[acyl-carrier protein] + NAD+ <=> trans-Dodec-2-enoyl-[acp] + NADH + H+ (R04724, EC 1.3.1.9). Catalysed by enoyl-[acyl-carrier protein] reductase I: MCI_06690. Alternatively: Dodecanoyl-[acyl-carrier protein] + NADP+ <=> trans-Dodec-2-enoyl-[acp] + NADPH + H+ (R04725, EC 1.3.1.10). Catalysed by enoyl-[acyl-carrier protein] reductase I: MCI_06690.
21) Dodecanoyl-[acyl-carrier protein] + Malonyl-[acyl-carrier protein] => 3-Oxotetradecanoyl-[acp]. Dodecanoyl-[acyl-carrier protein] + Malonyl-[acyl-carrier protein] <=> 3-Oxotetradecanoyl-[acp] + CO2 + Acyl-carrier protein (R04726, EC 2.3.1.179). Catalysed by 3-oxoacyl-[acyl-carrier-protein] synthase II: MCI_03170.
22) 3-Oxotetradecanoyl-[acp] <=> (3R)-3-Hydroxytetradecanoyl-[acyl-carrier protein]. (3R)-3-Hydroxytetradecanoyl-[acyl-carrier protein] + NADP+ <=> 3-Oxotetradecanoyl-[acp] + NADPH + H+ (R04566, EC 1.1.1.100). Catalysed by 3-oxoacyl-[acyl-carrier protein] reductase: fabG.
23) (3R)-3-Hydroxytetradecanoyl-[acyl-carrier protein] <=> trans-Tetradec-2-enoyl-[acp]. (3R)-3-Hydroxytetradecanoyl-[acyl-carrier protein] <=> trans-Tetradec-2-enoyl-[acp] + H2O (R04568, EC 4.2.1.59). Catalysed by 3-hydroxyacyl-[acyl-carrier-protein] dehydratase: fabZ.
24) trans-Tetradec-2-enoyl-[acp] <=> Tetradecanoyl-[acp]. Tetradecanoyl-[acp] + NAD+ <=> trans-Tetradec-2-enoyl-[acp] + NADH + H+ (R04966, EC 1.3.1.9). Catalysed by enoyl-[acyl-carrier protein] reductase I: MCI_06690. Alternatively: Tetradecanoyl-[acp] + NADP+ <=> trans-Tetradec-2-enoyl-[acp] + NADPH + H+ (R04967, EC 1.3.1.10). Catalysed by enoyl-[acyl-carrier protein] reductase I: MCI_06690.
25) Tetradecanoyl-[acp] + Malonyl-[acyl-carrier protein] => 3-Oxohexadecanoyl-[acp]. Tetradecanoyl-[acp] + Malonyl-[acyl-carrier protein] <=> 3-Oxohexadecanoyl-[acp] + CO2 + Acyl-carrier protein (R04968, EC 2.3.1.179). Catalysed by 3-oxoacyl-[acyl-carrier-protein] synthase II: MCI_03170.
26) 3-Oxohexadecanoyl-[acp] <=> (3R)-3-Hydroxypalmitoyl-[acyl-carrier protein]. (3R)-3-Hydroxypalmitoyl-[acyl-carrier protein] + NADP+ <=> 3-Oxohexadecanoyl-[acp] + NADPH + H+ (R04543, EC 1.1.1.100). Catalysed by 3-oxoacyl-[acyl-carrier protein] reductase: fabG.
27) (3R)-3-Hydroxypalmitoyl-[acyl-carrier protein] <=> trans-Hexadec-2-enoyl-[acp]. (3R)-3-Hydroxypalmitoyl-[acyl-carrier protein] <=> trans-Hexadec-2-enoyl-[acp] + H2O (R04544, EC 4.2.1.59). Catalysed by 3-hydroxyacyl-[acyl-carrier-protein] dehydratase: fabZ.
28) trans-Hexadec-2-enoyl-[acp] <=> Hexadecanoyl-[acp]. Hexadecanoyl-[acp] + NAD+ <=> trans-Hexadec-2-enoyl-[acp] + NADH + H+ (R04969, EC 1.3.1.9). Catalysed by enoyl-[acyl-carrier protein] reductase I: MCI_06690. Alternatively: Hexadecanoyl-[acp] + NADP+ <=> trans-Hexadec-2-enoyl-[acp] + NADPH + H+ (R04970, EC 1.3.1.10). Catalysed by enoyl-[acyl-carrier protein] reductase I: MCI_06690.

## Fatty acid biosynthesis, initiation (module M00082, partly present)
1) Acetyl-CoA <=> Malonyl-CoA. Reaction R00742. No gene is listed for this step.
2) Malonyl-CoA => Malonyl-[acyl-carrier protein]. Malonyl-CoA + Acyl-carrier protein <=> CoA + Malonyl-[acyl-carrier protein] (R01626, EC 2.3.1.39). Catalysed by [acyl-carrier-protein] S-malonyltransferase: MCI_02875.
3) From the substrate of step 1: Acetyl-CoA => Acetyl-[acyl-carrier protein]. Reaction R01624. No gene is listed for this step.
4) Acetyl-[acyl-carrier protein] + Malonyl-[acyl-carrier protein] => Acetoacetyl-[acp]. Reaction R04355 (MCI_03170), as in step 1 of module M00083.
- Alternative to steps 3-4: Acetyl-CoA + Malonyl-[acyl-carrier protein] => Acetoacetyl-[acp]. Acetyl-CoA + Malonyl-[acyl-carrier protein] <=> Acetoacetyl-[acp] + CoA + CO2 (R10707, EC 2.3.1.180). Catalysed by 3-oxoacyl-[acyl-carrier-protein] synthase III: MCI_03230.

## Further reactions
- Acyl-[acyl-carrier protein] + Malonyl-[acyl-carrier protein] => 3-Oxoacyl-[acyl-carrier protein]. Acyl-[acyl-carrier protein] + Malonyl-[acyl-carrier protein] <=> 3-Oxoacyl-[acyl-carrier protein] + CO2 + Acyl-carrier protein (R02768, EC 2.3.1.179). Catalysed by 3-oxoacyl-[acyl-carrier-protein] synthase II: MCI_03170.
- 3-Oxoacyl-[acyl-carrier protein] <=> (3R)-3-Hydroxyacyl-[acyl-carrier protein]. (3R)-3-Hydroxyacyl-[acyl-carrier protein] + NADP+ <=> 3-Oxoacyl-[acyl-carrier protein] + NADPH + H+ (R02767, EC 1.1.1.100). Catalysed by 3-oxoacyl-[acyl-carrier protein] reductase: fabG.
- (3R)-3-Hydroxyacyl-[acyl-carrier protein] <=> trans-2,3-Dehydroacyl-[acyl-carrier protein]. (3R)-3-Hydroxyacyl-[acyl-carrier protein] <=> trans-2,3-Dehydroacyl-[acyl-carrier protein] + H2O (R10208, EC 4.2.1.59). Catalysed by 3-hydroxyacyl-[acyl-carrier-protein] dehydratase: fabZ.
- trans-2,3-Dehydroacyl-[acyl-carrier protein] <=> Acyl-[acyl-carrier protein]. Acyl-[acyl-carrier protein] + NAD+ <=> trans-2,3-Dehydroacyl-[acyl-carrier protein] + NADH + H+ (R01403, EC 1.3.1.9). Catalysed by enoyl-[acyl-carrier protein] reductase I: MCI_06690.
- trans-2,3-Dehydroacyl-[acyl-carrier protein] <=> Acyl-[acyl-carrier protein]. Acyl-[acyl-carrier protein] + NADP+ <=> trans-2,3-Dehydroacyl-[acyl-carrier protein] + NADPH + H+ (R01404, EC 1.3.1.10). Catalysed by enoyl-[acyl-carrier protein] reductase I: MCI_06690.
- Hexadecanoyl-[acp] + Malonyl-[acyl-carrier protein] => 3-Oxostearoyl-[acp]. Hexadecanoyl-[acp] + Malonyl-[acyl-carrier protein] <=> 3-Oxostearoyl-[acp] + Acyl-carrier protein + CO2 (R07762, EC 2.3.1.179). Catalysed by 3-oxoacyl-[acyl-carrier-protein] synthase II: MCI_03170.
- 3-Oxostearoyl-[acp] <=> (3R)-3-Hydroxyoctadecanoyl-[acyl-carrier protein]. 3-Oxostearoyl-[acp] + NADPH + H+ <=> (3R)-3-Hydroxyoctadecanoyl-[acyl-carrier protein] + NADP+ (R07763, EC 1.1.1.100). Catalysed by 3-oxoacyl-[acyl-carrier protein] reductase: fabG.
- (3R)-3-Hydroxyoctadecanoyl-[acyl-carrier protein] <=> (2E)-Octadecenoyl-[acp]. (3R)-3-Hydroxyoctadecanoyl-[acyl-carrier protein] <=> (2E)-Octadecenoyl-[acp] + H2O (R07764, EC 2.3.1.-, 4.2.1.-). Catalysed by 3-hydroxyacyl-[acyl-carrier-protein] dehydratase: fabZ.
- (2E)-Octadecenoyl-[acp] <=> Octadecanoyl-[acyl-carrier protein]. (2E)-Octadecenoyl-[acp] + NADH + H+ <=> Octadecanoyl-[acyl-carrier protein] + NAD+ (R07765, EC 1.3.1.9). Catalysed by enoyl-[acyl-carrier protein] reductase I: MCI_06690.

## Other genes on the map
- acpP (MCI_03165): acyl carrier protein [K02078]

## Modules complete in this genome
- Fatty acid biosynthesis, elongation (M00083)
